MapMan bin: Solute transport > carrier-mediated transport > DMT superfamily
Species: Cucumis sativus L.
Database: MapMan bin assignment (PLAZA 5.0)
Identifier: 24.2.1
Parent bin: Solute transport > carrier-mediated transport
Child terms with annotated genes: Solute transport > carrier-mediated transport > DMT superfamily > NST-TPT group (41); Solute transport > carrier-mediated transport > DMT superfamily > nucleobase cation transporter (UPS) (4); Solute transport > carrier-mediated transport > DMT superfamily > glutathione transporter (CLT) (2); Solute transport > carrier-mediated transport > DMT superfamily > solute transporter (NIPA) (10); Solute transport > carrier-mediated transport > DMT superfamily > solute transporter (UmamiT) (46); Solute transport > carrier-mediated transport > DMT superfamily > organic cation transporter (PUP) (10); Solute transport > carrier-mediated transport > DMT superfamily > solute transporter (TPPT) (8)

Solute transport > carrier-mediated transport > DMT superfamily > NST-TPT group (41):
CsaV3_1G004750 CsaV3_1G008560 CsaV3_1G036080 CsaV3_1G044720 CsaV3_2G002570 CsaV3_2G002810 CsaV3_2G003100 CsaV3_2G003190 CsaV3_2G018320 CsaV3_2G031310 CsaV3_2G032000 CsaV3_3G003390 CsaV3_3G005290 CsaV3_3G009330 CsaV3_3G009960 CsaV3_3G015490 CsaV3_3G040770 CsaV3_3G046360 CsaV3_3G046480 CsaV3_4G007740 CsaV3_4G025800 CsaV3_4G028310 CsaV3_4G037820 CsaV3_5G003270 CsaV3_5G003530
CsaV3_5G008800 CsaV3_5G027270 CsaV3_5G032480 CsaV3_5G033270 CsaV3_6G001610 CsaV3_6G003740 CsaV3_6G003980 CsaV3_6G005030 CsaV3_6G009850 CsaV3_6G010050 CsaV3_6G013970 CsaV3_6G022130 CsaV3_6G042180 CsaV3_6G045430 CsaV3_6G049170 CsaV3_7G021620

Solute transport > carrier-mediated transport > DMT superfamily > nucleobase cation transporter (UPS) (4):
CsaV3_5G033310, CsaV3_5G033300, CsaV3_7G026170, CsaV3_5G033290

Solute transport > carrier-mediated transport > DMT superfamily > glutathione transporter (CLT) (2):
CsaV3_2G030150 CsaV3_6G038950

Solute transport > carrier-mediated transport > DMT superfamily > solute transporter (NIPA) (10):
- CsaV3_7G000830
- CsaV3_1G043220
- CsaV3_4G035770
- CsaV3_5G029850
- CsaV3_3G019310
- CsaV3_2G011180
- CsaV3_3G020050
- CsaV3_2G033440
- CsaV3_3G010810
- CsaV3_7G024380

Solute transport > carrier-mediated transport > DMT superfamily > solute transporter (UmamiT) (46):
- CsaV3_6G041970
- CsaV3_5G006960
- CsaV3_1G015750
- CsaV3_5G037340
- CsaV3_5G026330
- CsaV3_2G007860
- CsaV3_5G037350
- CsaV3_3G039970
- CsaV3_6G041960
- CsaV3_6G041920
- CsaV3_3G039950
- CsaV3_5G004250
- CsaV3_3G002650
- CsaV3_4G029290
- CsaV3_5G001460
- CsaV3_2G029170
- CsaV3_2G011920
- CsaV3_6G041980
- CsaV3_2G007260
- CsaV3_4G028340
- CsaV3_3G045560
- CsaV3_6G005240
- CsaV3_3G042170
- CsaV3_5G031760
- CsaV3_5G007970
- CsaV3_6G041950
- CsaV3_1G037450
- CsaV3_2G018030
- CsaV3_2G011970
- CsaV3_6G041910
- CsaV3_3G039980
- CsaV3_3G042150
- CsaV3_1G004090
- CsaV3_5G026360
- CsaV3_5G029570
- CsaV3_5G026340
- CsaV3_1G029400
- CsaV3_3G042160
- CsaV3_4G027990
- CsaV3_2G013970
- CsaV3_2G012900
- CsaV3_6G041930
- CsaV3_2G018040
- CsaV3_3G039960
- CsaV3_4G024710
- CsaV3_5G026350

Solute transport > carrier-mediated transport > DMT superfamily > organic cation transporter (PUP) (10):
CsaV3_1G011670, CsaV3_1G032490, CsaV3_1G032480, CsaV3_1G038760, CsaV3_6G006610, CsaV3_2G029990, CsaV3_1G032500, CsaV3_2G007480, CsaV3_2G007470, CsaV3_2G029980

Solute transport > carrier-mediated transport > DMT superfamily > solute transporter (TPPT) (8):
- CsaV3_4G036410
- CsaV3_1G028000
- CsaV3_3G046220
- CsaV3_1G027990
- CsaV3_3G029890
- CsaV3_4G003680
- CsaV3_6G003700
- CsaV3_1G028030
